Organism: Glycine max
Source: MapMan bin assignment (MapMan store resource 533)

Genes assigned to this bin (6):
glyma.14g078700, LOC100779844, LOC100784141, LOC100800803, LOC100812048, LOC100815865

MapMan bin: Vesicle trafficking > exocytic trafficking > Exocyst complex > component SEC3
Identifier: 22.4.1.2
Parent bin: Vesicle trafficking > exocytic trafficking > Exocyst complex
